# Protein homeostasis > ubiquitin-proteasome system > membrane-associated protein degradation > ER-associated protein degradation (ERAD) > substrate processing > deubiquinating protease (OTU1)

Organism: Prasinoderma coloniale
Source: MapMan bin assignment (PLAZA 5.0)

Genes assigned to this bin (1):
- PRCOL_00001027

Identifier: 19.2.4.2.3.3
Parent bin: Protein homeostasis > ubiquitin-proteasome system > membrane-associated protein degradation > ER-associated protein degradation (ERAD) > substrate processing
